Organism: Allostigmatella erecta. Proteins placed by automatic annotation (unreviewed entries).

Sub-pathway: 1,4-dihydroxy-2-naphthoate from chorismate
Step 2 of 7: 2-succinyl-5-enolpyruvyl-6-hydroxy-3-cyclohexene-1-carboxylic-acid synthase (EC 2.2.1.9). Genes: menD (SAMN05443639_101725, A0A1I0AKI9)
  isochorismate + 2-oxoglutarate + H(+) = 5-enolpyruvoyl-6-hydroxy-2-succinyl-cyclohex-3-ene-1-carboxylate + CO2 [RHEA:25593]
Step 3 of 7: 2-succinyl-6-hydroxy-2,4-cyclohexadiene-1-carboxylate synthase (EC 4.2.99.20). Genes: menH (SAMN05443639_101724, A0A1I0ALT7)
  5-enolpyruvoyl-6-hydroxy-2-succinyl-cyclohex-3-ene-1-carboxylate = (1R,6R)-6-hydroxy-2-succinyl-cyclohexa-2,4-diene-1-carboxylate + pyruvate [RHEA:25597]
Step 4 of 7: o-succinylbenzoate synthase (EC 4.2.1.113). Genes: menC (SAMN05443639_101722, A0A1I0AKJ8)
  (1R,6R)-6-hydroxy-2-succinyl-cyclohexa-2,4-diene-1-carboxylate = 2-succinylbenzoate + H2O [RHEA:10196]
Step 6 of 7: 1,4-dihydroxy-2-naphthoyl-CoA synthase (EC 4.1.3.36). Genes: menB (SAMN05443639_105236, A0A1I0I0S1)
  2-succinylbenzoyl-CoA + H(+) = 1,4-dihydroxy-2-naphthoyl-CoA + H2O [RHEA:26562]

Pathway: 1,4-dihydroxy-2-naphthoate biosynthesis (quinol/quinone metabolism) in Allostigmatella erecta.
